A KEGG organism pathway
Organism: Hoylesella enoeca (Prokaryotes > Bacteria > Bacteroidota > Hoylesella)
Genes are placed on KEGG's reference pathway by orthology. The organism may not use every step.

Reactions
* L-Asparagine => L-Aspartate. L-Asparagine + H2O <=> L-Aspartate + Ammonia (R00485, EC 3.5.1.1). Catalysed by L-asparaginase: AS203_06165.
* Dhurrin => (S)-4-Hydroxymandelonitrile. Dhurrin + H2O <=> (S)-4-Hydroxymandelonitrile + beta-D-Glucose (R10035, EC 3.2.1.21). Catalysed by beta-glucosidase: AS203_10110, AS203_04375.
* Glycine <=> L-Serine. 5,10-Methylenetetrahydrofolate + Glycine + H2O <=> Tetrahydrofolate + L-Serine (R00945, EC 2.1.2.1). Catalysed by glycine hydroxymethyltransferase: glyA (AS203_06780).
* Prunasin => Mandelonitrile. Prunasin + H2O <=> Mandelonitrile + D-Glucose (R02558, EC 3.2.1.21). Catalysed by beta-glucosidase: AS203_10110, AS203_04375.
* Amygdalin => Prunasin. Prunasin + D-Glucose <=> Amygdalin + H2O (R02985, EC 3.2.1.21). Catalysed by beta-glucosidase: AS203_10110, AS203_04375.
* Lotaustralin => (2R)-2-Hydroxy-2-methylbutanenitrile. Lotaustralin + H2O <=> (2R)-2-Hydroxy-2-methylbutanenitrile + beta-D-Glucose (R10039, EC 3.2.1.21). Catalysed by beta-glucosidase: AS203_10110, AS203_04375.
* Linamarin => Acetone cyanohydrin. Linamarin + H2O <=> Acetone cyanohydrin + beta-D-Glucose (R10040, EC 3.2.1.21). Catalysed by beta-glucosidase: AS203_10110, AS203_04375.

Name of this pathway: Cyanoamino acid metabolism - Hoylesella enoeca
KEGG pathway peo00460
Class: Metabolism > Metabolism of other amino acids
